Organism: Acidiphilium multivorum AIU301. Proteins placed by automatic annotation (unreviewed entries).

Sub-pathway: GMP from XMP (L-Gln route)
Step 1 of 1: GMP synthase (glutamine-hydrolyzing) (EC 6.3.5.2). Genes: guaA (ACMV_09880, F0J679)
  XMP + L-glutamine + ATP + H2O = GMP + L-glutamate + AMP + diphosphate + 2 H(+) [RHEA:11680]

Pathway: GMP biosynthesis (purine metabolism) in Acidiphilium multivorum AIU301.
